Isopentenyl diphosphate biosynthesis via DXP pathway in Lapillicoccus jejuensis

Class: Isoprenoid biosynthesis. Proteins placed by automatic annotation (unreviewed entries).

Sub-pathway: isopentenyl diphosphate from 1-deoxy-D-xylulose 5-phosphate
Step 1 of 6: 1-deoxy-D-xylulose-5-phosphate reductoisomerase (EC 1.1.1.267). Genes: dxr (FB458_3016, A0A542E3I3)
  2-C-methyl-D-erythritol 4-phosphate + NADP(+) = 1-deoxy-D-xylulose 5-phosphate + NADPH + H(+) [RHEA:13717]
Step 3 of 6: 4-(cytidine 5'-diphospho)-2-C-methyl-D-erythritol kinase (EC 2.7.1.148). Genes: ispE (FB458_2249, A0A542E1D8)
  4-CDP-2-C-methyl-D-erythritol + ATP = 4-CDP-2-C-methyl-D-erythritol 2-phosphate + ADP + H(+) [RHEA:18437]
Step 4 of 6: 2-C-methyl-D-erythritol 2,4-cyclodiphosphate synthase (EC 4.6.1.12). Genes: ispF (FB458_1971, A0A542E0J9)
  4-CDP-2-C-methyl-D-erythritol 2-phosphate = 2-C-methyl-D-erythritol 2,4-cyclic diphosphate + CMP [RHEA:23864]
Step 5 of 6: (E)-4-hydroxy-3-methylbut-2-enyl-diphosphate synthase (flavodoxin) (EC 1.17.7.3). Genes: ispG (FB458_3019, A0A542E3I7)
  (2E)-4-hydroxy-3-methylbut-2-enyl diphosphate + oxidized [flavodoxin] + H2O + 2 H(+) = 2-C-methyl-D-erythritol 2,4-cyclic diphosphate + reduced [flavodoxin] [RHEA:43604]
Step 6 of 6: 4-hydroxy-3-methylbut-2-enyl diphosphate reductase (EC 1.17.7.4). Genes: ispH (FB458_0472, A0A542DWE6)
  isopentenyl diphosphate + 2 oxidized [2Fe-2S]-[ferredoxin] + H2O = (2E)-4-hydroxy-3-methylbut-2-enyl diphosphate + 2 reduced [2Fe-2S]-[ferredoxin] + 2 H(+) [RHEA:24488]
  dimethylallyl diphosphate + 2 oxidized [2Fe-2S]-[ferredoxin] + H2O = (2E)-4-hydroxy-3-methylbut-2-enyl diphosphate + 2 reduced [2Fe-2S]-[ferredoxin] + 2 H(+) [RHEA:24825]
